Organism: Ananas comosus
Source: PineappleCyc enzyme list, placed on PMN pathways by enzyme name (computationally predicted pathway/genome database)

Steps:
1. D-glucopyranose 6-phosphate => 1D-myo-inositol 3-monophosphate (EC 5.5.1.4)
   enzyme: inositol-3-phosphate synthase, encoded by Aco009579, Aco029318, Aco004106, Aco004107
2. 1D-myo-inositol 3-monophosphate + H2O => myo-inositol + phosphate (EC 3.1.3.25)
   no enzyme is linked to this step in the database

Genes (4): Aco009579, Aco029318, Aco004106, Aco004107

The pathway described above is: myo-inositol biosynthesis

Identifier: PWY-2301
Pathway class: Cyclitol Biosynthesis
Evidence in the reference record: computational

Summary (from the reference record of this pathway):
Inositol is the generic name for 1,2,3,4,5,6-cyclohexanehexol. Epimerization of the six hydroxyl groups results in nine stereoisomers. myo-Inositol is the physiologically most common tereoisomer and is abundantly (but not universally) distributed throughout much of the biological system. myo-Inositol is an essential polyol in eukaryotes, where its phospholipid derivative phosphatidylinositol (PI) is an important constituent of phospholipid membranes. PI is also cleaved by phospholipase C to generate inositol phosphate (IP) and diacyglycerol, both of which are central cell signalling molecules. In prokaryotes inositol is not as widely spread as in eukaryotes. While it is commonly found in archaebacteria, where its derivatives serve an important role in osmotic protection at high temperatures [PMID 12220406], it is absent (or present in very low amounts) from most eubacteria, with the exception of the Actinomycetales group, which includes the streptomycetes, corynebacteria and mycobacteria. In these organisms a phosphorylated inositol is an intermediate in the synthesis of a major thiol called mycothiol [PMID 11544359]. Mycothiol is important in maintaining the redox balance in the cell, in protection from oxidative stress, and in cysteine storage. In addition, the corynebacteria and mycobacteria produce several cell wall lipoglycans from PI. In these compounds the lipid moieties which are attached to the PI act as anchors in the cell envelope. PI-containing molecules have been shown to be essential for growth of the fast-growing species Mycobacterium smegmatis, as mutants lacking PI synthase are not viable [PMID 10889206]. In most other eubacteria inositol compounds (small soluble molecules or lipids) are undetected or represent very minor components. Earlier work found that various strains of Escherichia coli, Salmonella enterica enterica serovar Typhimurium and Pseudomonas sp. did not contain any PI [PMID 4552305, 844323]. Later work discovered readily measurable amounts of PI and PI synthase in Pseudomonas syringae, Pantoea agglomerans, and Ice+ strains of Escherichia coli (these are strains that promote ice-nucleation) [PMID 1848220]. However, phosphatidylinositol in these Escherichia coli strains represents less than 0.01% of total phospholipid in the cells [PMID 1848220]. In all myo-inositol-producing organisms studied to date myo-inositol is produced via dephosphorylation of L-myo-inositol 1-phosphate, which is generated from glucose 6-phosphate in a rate-limiting step by L-myo-inositol 1-phosphate synthase (MIPS).
